Organism: Homo sapiens

Predicted complexes listed under this subunit:
1. LAMC2, [this subunit], BLOC1S4, SYBU [hu.MAP]
2. LAMC2, TXLNB, [this subunit], BLOC1S4 [hu.MAP]
3. BLOC1S3, BCAS4, [this subunit], BLOC1S4, BLOC1S6 [hu.MAP]
4. SNAPIN, BLOC1S2, [this subunit], BLOC1S6 [CFinder, Compleat]
5. BLOC1S3, BLOC1S2, BLOC1S5, BORCS7, [this subunit], BLOC1S4, BLOC1S6 [hu.MAP3]
6. SNAPIN, BLOC1S3, BLOC1S2, BLOC1S5, BCAS4, [this subunit], SRCIN1, BLOC1S6 [hu.MAP2]
7. SNAPIN, BLOC1S1, LAMC2, BLOC1S2, TXLNB, BLOC1S5, BORCS5, [this subunit], BLOC1S4, BLOC1S6 [hu.MAP]
8. SNAPIN, BLOC1S1, TEX35, BLOC1S3, BLOC1S2, BLOC1S5, BORCS5, BORCS7, [this subunit], BLOC1S4, BLOC1S6 [hu.MAP3]
9. SNAPIN, BLOC1S1, TEX35, BLOC1S3, BLOC1S2, BLOC1S5, BCAS4, BORCS5, BORCS7, [this subunit], SRCIN1, BLOC1S4, BLOC1S6 [hu.MAP3]
10. SNAPIN, BLOC1S1, TEX35, BLOC1S3, BLOC1S2, BLOC1S5, BCAS4, BORCS5, BORCS7, [this subunit], BORCS8, BORCS6, SRCIN1, BLOC1S4, CLIP2, BLOC1S6, ODF2L [hu.MAP3]
11. SNPH, SNAPIN, BLOC1S1, TEX35, BLOC1S3, BLOC1S2, MYPOP, BLOC1S5, BCAS4, BORCS5, BORCS7, [this subunit], BORCS8, BORCS6, CEP250, SRCIN1, BLOC1S4, SYBU, BLOC1S6 [hu.MAP3]

Subunit: DTNBP1